# Cell cycle organisation > mitosis and meiosis > sister chromatid separation > cohesin loading > SCC2-SCC4 adherin complex

Organism: Davidia involucrata
Source: MapMan bin assignment (PLAZA 5.0)

Cell cycle organisation > mitosis and meiosis > sister chromatid separation > cohesin loading > SCC2-SCC4 adherin complex > adherin (SCC2) (1):
- Dinv33821

Cell cycle organisation > mitosis and meiosis > sister chromatid separation > cohesin loading > SCC2-SCC4 adherin complex > adherin (SCC4) (1):
Dinv28760

Identifier: 13.3.4.2.1
Parent bin: Cell cycle organisation > mitosis and meiosis > sister chromatid separation > cohesin loading
Child terms with annotated genes: Cell cycle organisation > mitosis and meiosis > sister chromatid separation > cohesin loading > SCC2-SCC4 adherin complex > adherin (SCC2) (1); Cell cycle organisation > mitosis and meiosis > sister chromatid separation > cohesin loading > SCC2-SCC4 adherin complex > adherin (SCC4) (1)
